Organism: Maribacter stanieri. Proteins placed by automatic annotation (unreviewed entries).

Sub-pathway: CDP-diacylglycerol from sn-glycerol 3-phosphate
Step 3 of 3: phosphatidate cytidylyltransferase (EC 2.7.7.41). Genes: SAMN04488010_3846 (A0A1I6KNL1)
  a 1,2-diacyl-sn-glycero-3-phosphate + CTP + H(+) = a CDP-1,2-diacyl-sn-glycerol + diphosphate [RHEA:16229]

Pathway: CDP-diacylglycerol biosynthesis (phospholipid metabolism) in Maribacter stanieri.
